# Rtn3
Organism: Mus musculus (translated from human by orthology)
Modification: phosphorylation
Evidence: text mining, prediction, high-throughput screens or automatic expansion of pathway diagrams; not curated as such by hand; the effect may be indirect
Protein name: Reticulon-3

Proteins and sites reported downstream:
- Tp53: Ser389 [Sparser; PMID 33303565]